A KEGG organism pathway
Organism: Nocardioides dokdonensis (Prokaryotes > Bacteria > Actinomycetota > Nocardioides)
The steps and any description are KEGG's general ones. This genome's genes are matched to them by orthology.

Reactions:
  L-Alanine <=> D-Alanine (R00401, EC 5.1.1.1). Catalysed by alanine racemase: alr (I601_1969).
  D-Alanine => D-Alanyl-D-alanine. ATP + 2 D-Alanine <=> ADP + Orthophosphate + D-Alanyl-D-alanine (R01150, EC 6.3.2.4). Catalysed by D-alanine-D-alanine ligase: ddl (I601_2502), ddlB (I601_2503).
  D-Glutamine => D-Glutamate. D-Glutamine + H2O <=> D-Glutamate + Ammonia (R01579, EC 3.5.1.2). Catalysed by glutaminase: glsA (I601_1229); phosphoribosylformylglycinamidine synthase subunit PurQ / glutaminase: purQ (I601_0899).
  D-Glutamate => UDP-N-acetylmuramoyl-L-alanyl-D-glutamate. ATP + UDP-N-acetylmuramoyl-L-alanine + D-Glutamate <=> ADP + Orthophosphate + UDP-N-acetylmuramoyl-L-alanyl-D-glutamate (R02783, EC 6.3.2.9). Catalysed by UDP-N-acetylmuramoylalanine--D-glutamate ligase: murD (I601_2731).
  L-Glutamate <=> D-Glutamate (R00260, EC 5.1.1.3). Catalysed by glutamate racemase: murI (I601_2314).
  D-Phenylalanine => Phenylpyruvate. D-Phenylalanine + H2O + Quinone <=> Phenylpyruvate + Ammonia + Hydroquinone (R01374, EC 1.4.5.1). Catalysed by D-amino-acid dehydrogenase: dadA (I601_0870).
  LL-2,6-Diaminoheptanedioate <=> meso-2,6-Diaminoheptanedioate (R02735, EC 5.1.1.7). Catalysed by diaminopimelate epimerase: dapF (I601_1898).
  meso-2,6-Diaminoheptanedioate => L-Lysine. meso-2,6-Diaminoheptanedioate <=> L-Lysine + CO2 (R00451, EC 4.1.1.20). Catalysed by diaminopimelate decarboxylase: lysA (I601_3944).

Compounds on the reference map, across all species:
Pyruvate; L-Glutamate; 2-Oxoglutarate; Oxaloacetate; Glycine; L-Alanine; L-Lysine; L-Aspartate; L-Arginine; L-Glutamine; L-Serine; L-Methionine; L-Ornithine; L-Phenylalanine; Acetaldehyde; L-Cysteine; D-Alanine; Putrescine; L-Histidine; L-Proline; Phenylpyruvate; L-Threonine; D-Glutamate; D-Aspartate; 5-Aminopentanoate; 2,5-Dioxopentanoate; D-Ornithine; N-Acetyl-L-glutamate; LL-2,6-Diaminoheptanedioate; meso-2,6-Diaminoheptanedioate; UDP-N-acetylmuramoyl-L-alanyl-D-glutamate; D-Lysine; D-Serine; D-Proline; D-Arginine; D-Cysteine; D-Glutamine; D-Threonine; D-Methionine; D-Alanyl-D-alanine; 5-Amino-2-oxopentanoic acid; Hydroxyproline; 4-Methylthio-2-oxobutanoic acid; Bacitracin; Cadaverine; D-Lombricine; 5-Oxo-D-proline; D-Phenylalanine; N-Phospho-D-lombricine; 6-Amino-2-oxohexanoate; 2-Amino-4-oxopentanoic acid; cis-4-Hydroxy-D-proline; 1-Pyrroline-2-carboxylate; 5-Guanidino-2-oxopentanoate; 5-D-Glutamyl-D-glutamyl-peptide; (2R,4S)-2,4-Diaminopentanoate; O-D-Alanyl-poly(ribitol phosphate); 1-Pyrroline-4-hydroxy-2-carboxylate; D-Alanyl-alanyl-poly(glycerolphosphate); (2R,5S)-2,5-Diaminohexanoate; N-Acetyl-D-phenylalanine; 2-Amino-5-oxohexanoate; Linatine; 2-Oxo-4-hydroxy-5-aminovalerate; Pyrrole-2-carboxylate; D-Histidine; Staphylopine; (2S)-2-Amino-4-{[(1R)-1-carboxy-2-(1H-imidazol-4-yl)ethyl]amino}butanoate; N-Acetyl-D-glutamate

This pathway is D-Amino acid metabolism - Nocardioides dokdonensis.
KEGG pathway ndk00470
Class: Metabolism > Metabolism of other amino acids

Related pathways:
  Glycolysis / Gluconeogenesis; Citrate cycle (TCA cycle); Alanine, aspartate and glutamate metabolism; Glycine, serine and threonine metabolism; Cysteine and methionine metabolism; Lysine biosynthesis; Lysine degradation; Arginine and proline metabolism; Histidine metabolism; Phenylalanine metabolism; Peptidoglycan biosynthesis; Pyruvate metabolism
